Organism: Rattus norvegicus (translated from human by orthology)

Regulation collected from pathway and interaction resources:
1. Creb1 (Cyclic AMP-responsive element-binding protein 1) activates [this gene product] [SPIKE; PMID 20864035]
2. Csnk2a1 (Casein kinase II subunit alpha) acts on [this gene product] [HPRD, PhosphoPoint; PMID 9446557]
3. Foxp3 regulates transcription of [this gene product] [HTRIdb; PMID 20554955]
4. Lmx1a induces transcription of [this gene product] [SIGNOR; PMID 30770393]
5. Transcription factors without a cited paper, each regulates transcription of [this gene product]: A0A0G2JSI8, Erg [IntAct, ReMap, DoRothEA confidence B]

Target: Cux2
Identifier: F1M048